Pathway: Pantothenate and CoA biosynthesis - Pantoea phytobeneficialis
KEGG pathway ppho00770
Organism: Pantoea phytobeneficialis (Prokaryotes > Bacteria > Enterobacteria > Pantoea)
Projected from a reference pathway through KEGG orthologs, so not all of it need apply to this organism.
Class: Metabolism > Metabolism of cofactors and vitamins

## Pantothenate biosynthesis, valine/L-aspartate => pantothenate (module M00119, complete in this genome)
1) L-Valine <=> 3-Methyl-2-oxobutanoic acid. L-Valine + 2-Oxoglutarate <=> 3-Methyl-2-oxobutanoic acid + L-Glutamate (R01214, EC 2.6.1.42). Catalysed by branched-chain amino acid aminotransferase: CTZ24_19510.
2) 3-Methyl-2-oxobutanoic acid => 2-Dehydropantoate. 5,10-Methylenetetrahydrofolate + 3-Methyl-2-oxobutanoic acid + H2O <=> Tetrahydrofolate + 2-Dehydropantoate (R01226, EC 2.1.2.11). Catalysed by 3-methyl-2-oxobutanoate hydroxymethyltransferase: panB (CTZ24_03750).
3) 2-Dehydropantoate <=> (R)-Pantoate. (R)-Pantoate + NADP+ <=> 2-Dehydropantoate + NADPH + H+ (R02472, EC 1.1.1.169). Catalysed by 2-dehydropantoate 2-reductase: CTZ24_04805, CTZ24_13855, CTZ24_14000, CTZ24_15920.
4) New starting compound: L-Aspartate => beta-Alanine. L-Aspartate <=> beta-Alanine + CO2 (R00489, EC 4.1.1.11). Catalysed by aspartate 1-decarboxylase: panD (CTZ24_03740).
5) (R)-Pantoate + beta-Alanine => Pantothenate. ATP + (R)-Pantoate + beta-Alanine <=> AMP + Diphosphate + Pantothenate (R02473, EC 6.3.2.1). Catalysed by pantoate--beta-alanine ligase: CTZ24_03745.

## Coenzyme A biosynthesis, pantothenate => CoA (module M00120, complete in this genome)
1) Pantothenate => D-4'-Phosphopantothenate. ATP + Pantothenate <=> ADP + D-4'-Phosphopantothenate (R03018, EC 2.7.1.33). Catalysed by type I pantothenate kinase: CTZ24_01085.
2) D-4'-Phosphopantothenate => (R)-4'-Phosphopantothenoyl-L-cysteine. CTP + D-4'-Phosphopantothenate + L-Cysteine <=> CMP + Diphosphate + (R)-4'-Phosphopantothenoyl-L-cysteine (R04231, EC 6.3.2.5). Catalysed by phosphopantothenoylcysteine decarboxylase / phosphopantothenate---cysteine ligase: coaBC (CTZ24_19885).
3) (R)-4'-Phosphopantothenoyl-L-cysteine => Pantetheine 4'-phosphate. (R)-4'-Phosphopantothenoyl-L-cysteine <=> Pantetheine 4'-phosphate + CO2 (R03269, EC 4.1.1.36). Catalysed by phosphopantothenoylcysteine decarboxylase / phosphopantothenate---cysteine ligase: coaBC.
4) Pantetheine 4'-phosphate <=> Dephospho-CoA. ATP + Pantetheine 4'-phosphate <=> Diphosphate + Dephospho-CoA (R03035, EC 2.7.7.3). Catalysed by pantetheine-phosphate adenylyltransferase: CTZ24_19860.
5) Dephospho-CoA => CoA. ATP + Dephospho-CoA <=> ADP + CoA (R00130, EC 2.7.1.24). Catalysed by dephospho-CoA kinase: CTZ24_03545.

## Further reactions
3-Aminopropanal => beta-Alanine. 3-Aminopropanal + NAD+ + H2O <=> beta-Alanine + NADH + H+ (R00904, EC 1.2.1.3). Catalysed by aldehyde dehydrogenase (NAD+): CTZ24_09805, CTZ24_16235.
Pantetheine 4'-phosphate <=> Dephospho-CoA. Dephospho-CoA + H2O <=> Pantetheine 4'-phosphate + AMP (R03036, EC 3.6.1.9). Catalysed by nucleoside triphosphate diphosphatase: CTZ24_13010.
CoA + Apo-[acyl-carrier protein] => Acyl-carrier protein + Adenosine 3',5'-bisphosphate. CoA + Apo-[acyl-carrier protein] <=> Adenosine 3',5'-bisphosphate + Acyl-carrier protein (R01625, EC 2.7.8.7). Catalysed by holo-[acyl-carrier protein] synthase: acpS (CTZ24_09030), acpS (CTZ24_13745); enterobactin synthetase component D / holo-[acyl-carrier protein] synthase: CTZ24_15145.
Acyl-carrier protein => Pantetheine 4'-phosphate + Apo-[acyl-carrier protein]. Acyl-carrier protein + H2O <=> Pantetheine 4'-phosphate + Apo-[acyl-carrier protein] (R01623, EC 3.1.4.14). Catalysed by acyl carrier protein phosphodiesterase: CTZ24_04710.
Pyruvate => (S)-2-Acetolactate. (S)-2-Acetolactate + CO2 <=> 2 Pyruvate (R00226, EC 2.2.1.6). Catalysed by acetolactate synthase I/II/III large subunit: CTZ24_03425, CTZ24_19520; acetolactate synthase I/III small subunit: CTZ24_03430; acetolactate synthase II small subunit: CTZ24_19515.
(S)-2-Acetolactate => (R)-2,3-Dihydroxy-3-methylbutanoate. (R)-2,3-Dihydroxy-3-methylbutanoate + NADP+ <=> (S)-2-Acetolactate + NADPH + H+ (R04439, EC 1.1.1.86). Catalysed by ketol-acid reductoisomerase: CTZ24_19490.
(R)-2,3-Dihydroxy-3-methylbutanoate => 3-Methyl-2-oxobutanoic acid. (R)-2,3-Dihydroxy-3-methylbutanoate <=> 3-Methyl-2-oxobutanoic acid + H2O (R04441, EC 4.2.1.9). Catalysed by dihydroxy-acid dehydratase: CTZ24_19505.
5,6-Dihydrouracil => 3-Ureidopropionate. 5,6-Dihydrouracil + H2O <=> 3-Ureidopropionate (R02269, EC 3.5.2.2). Catalysed by dihydropyrimidinase: hydA (CTZ24_10055), hydA (CTZ24_25905).
3-Ureidopropionate => beta-Alanine. 3-Ureidopropionate + H2O <=> beta-Alanine + CO2 + Ammonia (R00905, EC 3.5.1.6). Catalysed by beta-ureidopropionase / N-carbamoyl-L-amino-acid hydrolase: CTZ24_20425, CTZ24_24805.
Pantetheine => Pantetheine 4'-phosphate. ATP + Pantetheine <=> ADP + Pantetheine 4'-phosphate (R02971, EC 2.7.1.33). Catalysed by type I pantothenate kinase: CTZ24_01085.
N-((R)-Pantothenoyl)-L-cysteine => (R)-4'-Phosphopantothenoyl-L-cysteine. ATP + N-((R)-Pantothenoyl)-L-cysteine <=> ADP + (R)-4'-Phosphopantothenoyl-L-cysteine (R04391, EC 2.7.1.33). Catalysed by type I pantothenate kinase: CTZ24_01085.

## Modules complete in this genome
Valine/isoleucine biosynthesis, pyruvate => valine / 2-oxobutanoate => isoleucine (M00019)
Pantothenate biosynthesis, valine/L-aspartate => pantothenate (M00119)
Coenzyme A biosynthesis, pantothenate => CoA (M00120)
